A KEGG organism pathway
Organism: Aedes aegypti (yellow fever mosquito) (Eukaryotes > Animals > Insects > Diptera)
The steps and any description are KEGG's general ones. This genome's genes are matched to them by orthology.

Reaction sequence 1
(1) Acetyl-CoA <=> Acetoacetyl-CoA. 2 Acetyl-CoA <=> CoA + Acetoacetyl-CoA (R00238, EC 2.3.1.9). Catalysed by acetyl-CoA C-acetyltransferase: Acat1 (5568202), Acat2 (5568498).
(2) Acetoacetyl-CoA + Acetyl-CoA => (S)-3-Hydroxy-3-methylglutaryl-CoA. (S)-3-Hydroxy-3-methylglutaryl-CoA + CoA <=> Acetyl-CoA + H2O + Acetoacetyl-CoA (R01978, EC 2.3.3.10). Catalysed by hydroxymethylglutaryl-CoA synthase: 5566126.
(3) (S)-3-Hydroxy-3-methylglutaryl-CoA => (R)-Mevalonate. (R)-Mevalonate + CoA + 2 NADP+ <=> (S)-3-Hydroxy-3-methylglutaryl-CoA + 2 NADPH + 2 H+ (R02082, EC 1.1.1.34). Catalysed by hydroxymethylglutaryl-CoA reductase (NADPH): Hmgcr (5571790).
(4) (R)-Mevalonate => (R)-5-Phosphomevalonate. ATP + (R)-Mevalonate <=> ADP + (R)-5-Phosphomevalonate (R02245, EC 2.7.1.36). Catalysed by mevalonate kinase: 5567998.
(5) (R)-5-Phosphomevalonate => (R)-5-Diphosphomevalonate. ATP + (R)-5-Phosphomevalonate <=> ADP + (R)-5-Diphosphomevalonate (R03245, EC 2.7.4.2). Catalysed by phosphomevalonate kinase: 5578707.
(6) (R)-5-Diphosphomevalonate => Isopentenyl diphosphate. ATP + (R)-5-Diphosphomevalonate <=> ADP + Orthophosphate + Isopentenyl diphosphate + CO2 (R01121, EC 4.1.1.33). Catalysed by diphosphomevalonate decarboxylase: Mvd (5564040).
(7) Isopentenyl diphosphate <=> Dimethylallyl diphosphate (R01123, EC 5.3.3.2). Catalysed by isopentenyl-diphosphate Delta-isomerase: Idi (5567538).

Reaction sequence 2
(1) Dimethylallyl diphosphate + Isopentenyl diphosphate => Geranyl diphosphate. Dimethylallyl diphosphate + Isopentenyl diphosphate <=> Diphosphate + Geranyl diphosphate (R01658, EC 2.5.1.1). Catalysed by farnesyl diphosphate synthase: Fpps (5578269); geranylgeranyl diphosphate synthase, type III: qm (5565667), 5567269.
(2) Geranyl diphosphate + Isopentenyl diphosphate => trans,trans-Farnesyl diphosphate. Geranyl diphosphate + Isopentenyl diphosphate <=> Diphosphate + trans,trans-Farnesyl diphosphate (R02003, EC 2.5.1.10). Catalysed by farnesyl diphosphate synthase: Fpps; geranylgeranyl diphosphate synthase, type III: qm, 5567269.
(3) trans,trans-Farnesyl diphosphate + Isopentenyl diphosphate => Geranylgeranyl diphosphate. trans,trans-Farnesyl diphosphate + Isopentenyl diphosphate <=> Diphosphate + Geranylgeranyl diphosphate (R02061, EC 2.5.1.29). Catalysed by geranylgeranyl diphosphate synthase, type III: qm, 5567269.

Further reactions
  trans,trans-Farnesyl diphosphate => ditrans,polycis-Polyprenyl diphosphate. trans,trans-Farnesyl diphosphate + n Isopentenyl diphosphate <=> ditrans,polycis-Polyprenyl diphosphate + n Diphosphate (R05556, EC 2.5.1.87). Catalysed by ditrans,polycis-polyprenyl diphosphate synthase: Dhdds (5567376); dehydrodolichyl diphosphate syntase complex subunit NUS1: Tango14 (5580031).
  (2E,6E)-Farnesol <=> 2-trans,6-trans-Farnesal. (2E,6E)-Farnesol + NADP+ <=> 2-trans,6-trans-Farnesal + NADPH + H+ (R03264, EC 1.1.1.216). Catalysed by NADP+-dependent farnesol dehydrogenase: 110674007, 110680302, 23687599, 23687722, 23687740, 23687872, 5570715, 5572258, 5572855, 5573679, 5573680.
  trans,trans-Farnesyl diphosphate => all-trans-Decaprenyl diphosphate. trans,trans-Farnesyl diphosphate + 7 Isopentenyl diphosphate <=> all-trans-Decaprenyl diphosphate + 7 Diphosphate (R09249, EC 2.5.1.91). Catalysed by decaprenyl-diphosphate synthase subunit 1: qless (5574208); decaprenyl-diphosphate synthase subunit 2: 5579987, 5579988, 5579989.
  trans,trans-Farnesyl diphosphate => S-Farnesyl protein. trans,trans-Farnesyl diphosphate + Protein-cysteine <=> S-Farnesyl protein + Diphosphate (R09844, EC 2.5.1.58). Catalysed by protein farnesyltransferase subunit beta: Fntb (5565594); protein farnesyltransferase/geranylgeranyltransferase type-1 subunit alpha: Fnta (5564364).
  S-Farnesyl protein => Protein C-terminal S-farnesyl-L-cysteine. S-Farnesyl protein + H2O <=> Protein C-terminal S-farnesyl-L-cysteine + Peptide (R09845, EC 3.4.24.84). Catalysed by STE24 endopeptidase: 5571067; intramembrane prenyl-peptidase: Sras (5565703).
  Protein C-terminal S-farnesyl-L-cysteine => Protein C-terminal S-farnesyl-L-cysteine methyl ester. S-Adenosyl-L-methionine + Protein C-terminal S-farnesyl-L-cysteine <=> S-Adenosyl-L-homocysteine + Protein C-terminal S-farnesyl-L-cysteine methyl ester (R04496, EC 2.1.1.100). Catalysed by protein-S-isoprenylcysteine O-methyltransferase: ste14 (5575637).

Name of this pathway: Terpenoid backbone biosynthesis - Aedes aegypti (yellow fever mosquito)
KEGG pathway aag00900
Class: Metabolism > Metabolism of terpenoids and polyketides

Modules complete in this genome
  C10-C20 isoprenoid biosynthesis, non-plant eukaryotes (M00367)
  C5 isoprenoid biosynthesis, mevalonate pathway (M00095)
